Pentose phosphate pathway in Pseudonocardia autotrophica DSM 43083
Subsystem of EMBL GEMs Pseudonocardia autotrophica DSM 43083, a genome-scale metabolic model of Pseudonocardia autotrophica DSM 43083. It holds 11 reactions and 15 genes.
The model file names no subsystems; reactions are grouped by the subsystem or pathway that their identifiers have in BiGG, VMH, KEGG or MetaCyc, so a group may be only a fragment of its pathway.

reaction | equation | compartment | EC | gene rule | PMID
G6PBDH: Beta-D-Glucose-6-phosphate NADP+ 1-oxoreductase | NADP+ + Beta D glucose 6 phosphate -> 6-phospho-D-glucono-1,5-lactone + H+ + NADPH | cytosol | 1.1.1.49 | WP_073574966.1 or WP_073577612.1 | -
G6PDH2r: Glucose 6-phosphate dehydrogenase | D-Glucose 6-phosphate + NADP+ <-> 6-phospho-D-glucono-1,5-lactone + H+ + NADPH | cytosol | 1.1.1.49 | WP_073574719.1 or WP_073574966.1 or WP_073577612.1 | -
PGL: 6-phosphogluconolactonase | 6-phospho-D-glucono-1,5-lactone + H2O -> 6-Phospho-D-gluconate + H+ | cytosol | 3.1.1.31 | WP_073574717.1 | -
EDD: 6-phosphogluconate dehydratase | 6-Phospho-D-gluconate -> 2-Dehydro-3-deoxy-D-gluconate 6-phosphate + H2O | cytosol | 4.2.1.12 | WP_073574962.1 | -
EDA: 2-dehydro-3-deoxy-phosphogluconate aldolase | 2-Dehydro-3-deoxy-D-gluconate 6-phosphate -> Glyceraldehyde 3-phosphate + Pyruvate | cytosol | 4.1.2.55 | WP_073574961.1 or WP_073576780.1 or WP_083659050.1 | -
TALA: Transaldolase | Glyceraldehyde 3-phosphate + Sedoheptulose 7-phosphate <-> D-Erythrose 4-phosphate + D-Fructose 6-phosphate | cytosol | 2.2.1.2 | WP_073574721.1 | -
TKT2: Transketolase | D-Erythrose 4-phosphate + D-Xylulose 5-phosphate <-> D-Fructose 6-phosphate + Glyceraldehyde 3-phosphate | cytosol | 2.2.1.1 | WP_073574722.1 | -
TKT1: Transketolase | Alpha-D-Ribose 5-phosphate + D-Xylulose 5-phosphate <-> Glyceraldehyde 3-phosphate + Sedoheptulose 7-phosphate | cytosol | 2.2.1.1 | WP_073574722.1 | -
GND: Phosphogluconate dehydrogenase | 6-Phospho-D-gluconate + NADP+ -> CO2 + NADPH + D-Ribulose 5-phosphate | cytosol | 1.1.1.44 | WP_073573713.1 or WP_083658556.1 | -
RPE: Ribulose 5-phosphate 3-epimerase | D-Ribulose 5-phosphate <-> D-Xylulose 5-phosphate | cytosol | 5.1.3.1 | WP_073575281.1 | -
RPI: Ribose-5-phosphate isomerase | Alpha-D-Ribose 5-phosphate <-> D-Ribulose 5-phosphate | cytosol | 5.3.1.6 | WP_073575573.1 or WP_073575825.1 | -

Genes: WP_073574961.1, WP_073576780.1, WP_083659050.1, WP_073574962.1, WP_073574966.1, WP_073577612.1, WP_073574719.1, WP_073573713.1, WP_083658556.1, WP_073574717.1, WP_073575281.1, WP_073575573.1, WP_073575825.1, WP_073574721.1, WP_073574722.1